FAD biosynthesis in Cnemophilus loriae

Class: Cofactor biosynthesis. Proteins placed by automatic annotation (unreviewed entries).

Sub-pathway: FAD from FMN
Step 1 of 1: FAD synthase (EC 2.7.7.2). Genes: Flad1 (CNELOR_R08158, A0A7K8ATH2)
  FMN + ATP + H(+) = FAD + diphosphate [RHEA:17237]
